Glycine cleavage in Tepidiforma bonchosmolovskayae 3753O

Genome GCF_008838325.1 (Chloroflexota); 2 of 5 orthologous groups present.

- GcvT, Glycine cleavage system protein T (aminomethyltransferase) (COG0404; EC 2.1.2.10): Tbon_RS03500 (WP_158066325.1, 352 aa)
  N(6)-[(R)-S(8)-aminomethyldihydrolipoyl]-L-lysyl-[protein] + (6S)-5,6,7,8-tetrahydrofolate = N(6)-[(R)-dihydrolipoyl]-L-lysyl-[protein] + (6R)-5,10-methylene-5,6,7,8-tetrahydrofolate + NH4(+)
- Lpd, Dihydrolipoyl dehydrogenase (COG1249; EC 1.8.1.4): Tbon_RS07710 (WP_158067104.1, 457 aa), Tbon_RS08415 (WP_158067281.1, 447 aa), Tbon_RS11265 (WP_158067796.1, 473 aa)
  N(6)-[(R)-dihydrolipoyl]-L-lysyl-[protein] + NAD(+) = N(6)-[(R)-lipoyl]-L-lysyl-[protein] + NADH + H(+)
Not found in this genome: GcvP1 (COG0403), GcvP2 (COG1003), GcvH (COG0509)
